GABA shunt II

Organism: Kalanchoe laxiflora
Source: KlaxifloraCyc enzyme list, placed on PMN pathways by enzyme name (computationally predicted pathway/genome database)
The source copy stores no step order; order and directions below are inferred from shared metabolites.

Identifier: PWY-8346
Pathway class: 4-Aminobutanoate Degradation; L-glutamate Degradation
Sub-pathways: 4-aminobutanoate degradation I
Expected taxonomic range: Viridiplantae; Cyanobacteriota

Reaction steps:
1. L-glutamate + H+ => 4-aminobutanoate + CO2 (EC 4.1.1.15; GLUTDECARBOX-RXN)
   enzyme: glutamate decarboxylase A, encoded by Kalax.0127s0038, Kalax.0381s0009, Kalax.0126s0064, Kalax.0428s0018, Kalax.0282s0012
[4-aminobutanoate degradation I]
2. 4-aminobutanoate + 2-oxoglutarate => succinate semialdehyde + L-glutamate (EC 2.6.1.19; GABATRANSAM-RXN)
   enzyme: 4-aminobutyrate aminotransferase, encoded by Kalax.0176s0030, Kalax.1202s0008
3. succinate semialdehyde + H2O + NAD+ => succinate + NADH + 2 H+ (EC 1.2.1.24; SUCCINATE-SEMIALDEHYDE-DEHYDROGENASE-RXN)
   enzyme: succinate semialdehyde dehydrogenase (NAD+), encoded by Kalax.0024s0071, Kalax.0254s0005, Kalax.0944s0009
4. 2 L-glutamate + 2 oxidized ferredoxin [iron-sulfur] cluster <=> 2-oxoglutarate + L-glutamine + 2 reduced ferredoxin [iron-sulfur] cluster + 2 H+ (EC 1.4.7.1; GLUTAMATE-SYNTHASE-FERREDOXIN-RXN)
   enzyme: glutamate dehydrogenase (ferredoxin), encoded by Kalax.0156s0048, Kalax.0372s0024, Kalax.0103s0086, Kalax.0029s0076

Genes (14): Kalax.0127s0038, Kalax.0381s0009, Kalax.0126s0064, Kalax.0428s0018, Kalax.0282s0012, Kalax.0176s0030, Kalax.1202s0008, Kalax.0024s0071, Kalax.0254s0005, Kalax.0944s0009, Kalax.0156s0048, Kalax.0372s0024, Kalax.0103s0086, Kalax.0029s0076
